Organism: Elaeis guineensis
Source: MapMan bin assignment (PLAZA 5.0)

Genes assigned to this bin (3):
- p5.00_sc00035_p0091
- p5.00_sc00036_p0008
- p5.00_sc00149_p0015

MapMan bin: Protein homeostasis > ubiquitin-proteasome system > ubiquitin-fold protein conjugation > ubiquitin conjugation (ubiquitylation) > ubiquitin-ligase E3 activities > RING-domain E3 ligase activities > E3 ubiquitin ligase (SNIPER)
Identifier: 19.2.2.1.4.3.9
Parent bin: Protein homeostasis > ubiquitin-proteasome system > ubiquitin-fold protein conjugation > ubiquitin conjugation (ubiquitylation) > ubiquitin-ligase E3 activities > RING-domain E3 ligase activities
